Biosynthesis of various alkaloids - Chenopodium album (lamb's quarters)
KEGG pathway calb00996
Organism: Chenopodium album (lamb's quarters)
Genes are placed on KEGG's reference pathway by orthology. The organism may not use every step.
Only part of this genome's gene assignments is listed here.
Class: Metabolism > Biosynthesis of other secondary metabolites

Genes:
* LOC145556763 (145556763): tyrosine hydroxylase / L-DOPA oxygenase [K26037; EC 1.14.-.-]
* LOC145592601 (145592601): tyrosine hydroxylase / L-DOPA oxygenase [K26037; EC 1.14.-.-]
* LOC145592603 (145592603): tyrosine hydroxylase / L-DOPA oxygenase [K26037; EC 1.14.-.-]
* LOC145593160 (145593160): tyrosine hydroxylase / L-DOPA oxygenase [K26037; EC 1.14.-.-]
* LOC145594909 (145594909): tyrosine hydroxylase / L-DOPA oxygenase [K26037; EC 1.14.-.-]
* LOC145594935 (145594935): tyrosine hydroxylase / L-DOPA oxygenase [K26037; EC 1.14.-.-]
* LOC145642451 (145642451): tyrosine hydroxylase / L-DOPA oxygenase [K26037; EC 1.14.-.-]
* LOC145585866 (145585866): tyramine/3-methoxytyramine hydroxylase [K29214; EC 1.14.-.-]
* LOC145586931 (145586931): tyramine/3-methoxytyramine hydroxylase [K29214; EC 1.14.-.-]
* LOC145613392 (145613392): tyramine/3-methoxytyramine hydroxylase [K29214; EC 1.14.-.-]
* LOC145615080 (145615080): tyramine/3-methoxytyramine hydroxylase [K29214; EC 1.14.-.-]
* LOC145638679 (145638679): tyramine/3-methoxytyramine hydroxylase [K29214; EC 1.14.-.-]
* LOC145639752 (145639752): tyramine/3-methoxytyramine hydroxylase [K29214; EC 1.14.-.-]
